Reactions with no subsystem in Pseudonocardia autotrophica NRRL B 16064
Subsystem of EMBL GEMs Pseudonocardia autotrophica NRRL B 16064, a genome-scale metabolic model of Pseudonocardia autotrophica NRRL B 16064. It holds 20 reactions and 17 genes.

1. Alcohol dehydrogenase (propanol) (ALCD3), EC 1.1.1.202
   NAD+ + 1-Propanol <=> H+ + NADH + Propanal  (cytosol)
   Genes: WP_037048752.1 or WP_081924405.1

2. Arsenate reductase (thioredoxin) (ASR2), EC 1.20.4.4
   Arsenate + Reduced thioredoxin => Arsenite + H2O + Oxidized thioredoxin  (cytosol)
   Genes: WP_037052922.1

3. Cysteine lyase (nadph) (CYSLY3)
   L-Cysteine + H+ + NADPH => L-Alanine + Hydrogen sulfide + NADP+  (cytosol)
   Genes: WP_037047060.1

4. Biomass reaction (Growth)
   0.000215957 10-Formyltetrahydrofolate + 0.497466 L-Alanine + 0.000215957 S-Adenosyl-L-methionine + 0.286451 L-Arginine + 0.233442 L-Asparagine + 0.233442 L-Aspartate + 52.4155 ATP + 0.00504062 Calcium + 0.00504062 Chloride + 0.000557809 CoA + 9.68419e-05 Co2+ + 0.129292 CTP + 0.000686609 Cu2+ + 0.0886878 L-Cysteine + 0.0253397 DATP + 0.0261638 DCTP + 0.0261638 DGTP + 0.0253397 DTTP + 0.000215957 FAD + 0.00650293 Fe2+ + 0.00756142 Fe3+ + 0.254849 L-Glutamine + 0.254849 L-Glutamate + 0.59329 Glycine + 0.208303 GTP + 47.0666 H2O + 0.0917461 L-Histidine + 0.281354 L-Isoleucine + 0.189029 Potassium + 0.436303 L-Leucine + 0.332324 L-Lysine + 0.148832 L-Methionine + 0.00840103 Magnesium + 0.000215957 5,10-Methylenetetrahydrofolate + 0.000669178 Mn2+ + 9.68419e-05 Menaquinol 8 + 0.00177318 NAD+ + 0.000432883 NADP+ + 0.179414 L-Phenylalanine + 0.214074 L-Proline + 0.000215957 Pyridoxal 5'-phosphate + 0.000215957 Riboflavin + 0.208977 L-Serine + 0.004201 Sulfate + 0.000215957 5,6,7,8-Tetrahydrofolate + 0.000215957 Thiamine diphosphate + 0.245675 L-Threonine + 0.0550478 L-Tryptophan + 0.133541 L-Tyrosine + 0.0968419 Undecaprenyl-diphospho-N-acetylmuramoyl-(N-acetylglucosamine)-L-ala-D-glu-meso-2,6-diaminopimeloyl-D-ala-D-ala + 0.139553 UTP + 0.409798 L-Valine + 0.000330231 Zinc => 52.2462 ADP + 52.2462 H+ + 52.242 Phosphate + 0.749462 Diphosphate  (cytosol)

5. CYSS2, EC 2.5.1.47
   O-Acetyl-L-serine + Thiosulfate => Acetate + S-Sulfo-L-cysteine  (cytosol)
   Genes: WP_037049943.1

6. ECHH 0 (ECHH_0)
   H2 + 2 Ferredoxin (oxidized) 2[4Fe-4S] <=> 2 H+ + 2 Ferredoxin (reduced) 2[4Fe-4S]  (cytosol)

7. 3 hydroxyacyl CoA dehydratase  3 hydroxydodecanoyl CoA (ECOAH5_2)
   (S)-3-Hydroxydodecanoyl-CoA <=> H2O + Trans Dodec 2 enoyl CoA  (cytosol)
   Genes: WP_051736623.1 or WP_051736625.1

8. Acetohydroxy acid isomeroreductase (KARA1i), EC 1.1.1.86
   (S)-2-Acetolactate + H+ + NADPH => (R)-2,3-Dihydroxy-3-methylbutanoate + NADP+  (cytosol)
   Genes: WP_037044875.1

9. 3-ketoacyl-CoA thiolase (KAT2), EC 2.3.1.9
   3-Oxohexanoyl-CoA + CoA => Acetyl-CoA + Butanoyl-CoA  (cytosol)
   Genes: WP_037041932.1 or WP_037043756.1 or WP_037045185.1 or WP_037049178.1

10. Hydroxymethylglutaryl CoA synthase (ir) (HMGCOASi), EC 2.3.3.10
   Acetoacetyl-CoA + Acetyl-CoA + H2O => CoA + H+ + Hydroxymethylglutaryl CoA  (cytosol)

11. 3-ketoacyl-CoA thiolase (KAT3), EC 2.3.1.9
   3-Oxooctanoyl-CoA + CoA => Acetyl-CoA + Hexanoyl-CoA (n-C6:0CoA)  (cytosol)
   Genes: WP_037041932.1 or WP_037043756.1 or WP_037045185.1 or WP_037049178.1

12. 3-ketoacyl-CoA thiolase (KAT4), EC 2.3.1.9
   3-Oxodecanoyl-CoA + CoA => Acetyl-CoA + Octanoyl-CoA (n-C8:0CoA)  (cytosol)
   Genes: WP_037041932.1 or WP_037043756.1 or WP_037045185.1 or WP_037049178.1

13. 3-ketoacyl-CoA thiolase (KAT5), EC 2.3.1.9
   3-Oxododecanoyl-CoA + CoA => Acetyl-CoA + Decanoyl-CoA (n-C10:0CoA)  (cytosol)
   Genes: WP_037041932.1 or WP_037043756.1 or WP_037045185.1 or WP_037049178.1

14. 3-ketoacyl-CoA thiolase (KAT6), EC 2.3.1.9
   3-Oxotetradecanoyl-CoA + CoA => Acetyl-CoA + Dodecanoyl-CoA (n-C12:0CoA)  (cytosol)
   Genes: WP_037041932.1 or WP_037043756.1 or WP_037045185.1 or WP_037049178.1

15. 3-ketoacyl-CoA thiolase (KAT7), EC 2.3.1.9
   3-Oxohexadecanoyl-CoA + CoA => Acetyl-CoA + Tetradecanoyl-CoA (n-C14:0CoA)  (cytosol)
   Genes: WP_037041932.1 or WP_037043756.1 or WP_037045185.1 or WP_037049178.1

16. Nicotinate phosphoribosyltransferase (NCTPPRT)
   Nicotinate D-ribonucleotide + Diphosphate <=> H+ + Nicotinate + 5-Phospho-alpha-D-ribose 1-diphosphate  (cytosol)
   Genes: WP_037050045.1

17. OP4ENH3, EC 4.2.1.80
   H2O + 2-Oxopent-4-enoate => 4-Hydroxy-2-oxopentanoate  (cytosol)
   Genes: WP_037040729.1

18. HOPNTAL3, EC 4.1.3.39
   4-Hydroxy-2-oxopentanoate => Acetaldehyde + Pyruvate  (cytosol)
   Genes: WP_037052832.1

19. Phosphoglycerate mutase (PGM_1), EC 5.4.2.12
   3-Phospho-D-glycerate <=> D-Glycerate 2-phosphate  (cytosol)
   Genes: WP_037043409.1

20. PPGKr, EC 3.1.3.9
   D-Glucose 6-phosphate + H2O => D-Glucose + Phosphate  (cytosol)
   Genes: WP_037044425.1

Genes: WP_037048752.1, WP_081924405.1, WP_037052922.1, WP_037047060.1, WP_037049943.1, WP_051736623.1, WP_051736625.1, WP_037052832.1, WP_037044875.1, WP_037041932.1, WP_037043756.1, WP_037045185.1, WP_037049178.1, WP_037050045.1, WP_037040729.1, WP_037043409.1, WP_037044425.1